Solute transport > carrier-mediated transport > MFS superfamily > solute transporter (UNE2)
Zoysia japonica ssp. nagirizaki, MapMan bin assignment (PLAZA 5.0)

Identifier: 24.2.2.17
Parent bin: Solute transport > carrier-mediated transport > MFS superfamily

Genes assigned to this bin (10):
Zjn_sc00013.1.g07930.1.sm.mkhc, Zjn_sc00091.1.g00220.1.sm.mkhc, Zjn_sc00030.1.g01220.1.sm.mkhc, Zjn_sc00018.1.g05990.1.am.mk, Zjn_sc00018.1.g05980.1.am.mk, Zjn_sc00039.1.g04750.1.sm.mk, Zjn_sc00039.1.g04760.1.am.mkhc, Zjn_sc00003.1.g07770.1.am.mk, Zjn_sc00039.1.g04740.1.sm.mk, Zjn_sc00468.1.g00020.1.es.mkhc
